Organism: Micromonospora inyonensis. Proteins placed by automatic annotation (unreviewed entries).

Member: thymidylate synthase (FAD) (EC 2.1.1.148). Genes: thyX (GA0074694_6116, A0A1C6SQT9)
  dUMP + (6R)-5,10-methylene-5,6,7,8-tetrahydrofolate + NADPH + H(+) = dTMP + (6S)-5,6,7,8-tetrahydrofolate + NADP(+) [RHEA:29043]

Pathway: dTTP biosynthesis (pyrimidine metabolism) in Micromonospora inyonensis.
